Amino Acid Metabolism in Bacillus salsus IBRC M10078
Subsystem of EMBL GEMs Bacillus salsus IBRC M10078, a genome-scale metabolic model of Bacillus salsus IBRC M10078. It holds 6 reactions and 5 genes.
The model file names no subsystems; reactions are grouped by the subsystem or pathway that their identifiers have in BiGG, VMH, KEGG or MetaCyc, so a group may be only a fragment of its pathway.

1. L-alanine dehydrogenase, EC 1.4.1.1
   L-Alanine + H2O + NAD+ => H+ + NADH + Ammonium + Pyruvate  (cytosol)
   Genes: WP_090849183.1

2. Carboxyspermidine dehydrogenase, EC 1.5.1.43
   L-Aspartate 4-semialdehyde + H+ + NADPH + Putrescine => H2O + NADP+ + Carboxyspermidine  (cytosol)
   Genes: WP_090849344.1

3. Carboxynorspermidine decarboxylase, EC 4.1.1.96
   H+ + Carboxyspermidine => CO2 + Spermidine  (cytosol)
   Genes: WP_090849345.1

4. Glutamate synthase (Ferredoxin)
   2-Oxoglutarate + L-Glutamine + 2 H+ + Ferredoxin (reduced form 4:2) => 2 L-Glutamate + Ferredoxin (oxidized form 4:2)  (cytosol)
   Genes: WP_090858088.1

5. Ornithine transacetylase, EC 2.3.1.35
   N2-Acetyl-L-ornithine + L-Glutamate <=> N-Acetyl-L-glutamate + Ornithine  (cytosol)
   Genes: WP_090854549.1

6. Pyridoxal-5-phosphate synthase
   Glyceraldehyde 3-phosphate + L-Glutamine + Alpha-D-Ribose 5-phosphate => L-Glutamate + H+ + 3 H2O + Phosphate + Pyridoxal 5'-phosphate  (cytosol)

Genes: WP_090849183.1, WP_090849345.1, WP_090849344.1, WP_090858088.1, WP_090854549.1